A KEGG organism pathway
Organism: Piscinibacter gummiphilus (Prokaryotes > Bacteria > Betaproteobacteria > Piscinibacter)
Derived from the reference map by orthology, which does not show that the pathway is active here.

Interactions and regulation (reference wiring, genes placed by orthology):
Key: -> activation, -| inhibition, => induced expression, =| repressed expression, --- binding, -+- dissociation, ..> indirect effect, -/- lost interaction, ... state change.
A4W93_25590 [glrK] -> A4W93_25580 [glrR] (phosphorylation)

Genes:
A4W93_12910: RNA chaperone Hfq [K03666]
A4W93_02470: anthranilate synthase [K01657; EC 4.1.3.27]
A4W93_02475: anthranilate synthase component 2 [K01658; EC 4.1.3.27]
A4W93_07045: phospho-2-dehydro-3-deoxyheptonate aldolase [K01626; EC 2.5.1.54]
A4W93_28020: 3-deoxy-7-phosphoheptulonate synthase [K01626; EC 2.5.1.54]
A4W93_25590: two-component sensor histidine kinase [K07711; EC 2.7.13.3]
A4W93_25580: response regulator GlrR [K07715]
A4W93_17890: flagellar transcriptional regulator FlhD [K02403]
A4W93_17895: transcriptional regulator FlhC [K02402]
A4W93_06975: DNA-binding response regulator [K07667]
A4W93_16740: hypothetical protein [K20529]
A4W93_16735: hypothetical protein [K20530; EC 7.4.2.8]
A4W93_16730: hypothetical protein [K20266]
A4W93_13980: hypothetical protein [K20531]
A4W93_13985: hypothetical protein [K20532]
A4W93_13990: hypothetical protein [K20533]
A4W93_25515: ABC transporter substrate-binding protein [K02055]
A4W93_25505: ABC transporter permease [K02053]
A4W93_25510: ABC transporter permease [K02054]
A4W93_25520: Fe3+/spermidine/putrescine ABC transporter ATP-binding protein [K02052]
A4W93_01955: ABC transporter substrate-binding protein [K01999]
A4W93_04155: ABC transporter permease [K01999]
A4W93_04535: ethanolamine utilization protein EutJ [K01999]
A4W93_04540: ethanolamine utilization protein EutJ [K01999]
A4W93_06695: branched-chain amino acid ABC transporter substrate-binding protein [K01999]
A4W93_07670: amino acid ABC transporter [K01999]
A4W93_08720: ABC transporter substrate-binding protein [K01999]
A4W93_10890: ethanolamine utilization protein EutN [K01999]
A4W93_11780: ABC transporter substrate-binding protein [K01999]
A4W93_13545: branched chain amino acid ABC transporter substrate-binding protein [K01999]
A4W93_13635: branched-chain amino acid ABC transporter substrate-binding protein [K01999]
A4W93_14415: branched-chain amino acid ABC transporter substrate-binding protein [K01999]
A4W93_14640: ABC transporter permease [K01999]
A4W93_21190: branched-chain amino acid ABC transporter substrate-binding protein [K01999]
A4W93_22755: ABC transporter substrate-binding protein [K01999]
A4W93_22825: ABC transporter permease [K01999]
A4W93_27055: ABC transporter permease [K01999]
A4W93_01960: ABC transporter permease [K01997]
A4W93_04150: ABC transporter permease [K01997]
A4W93_04560: ABC transporter permease [K01997]
A4W93_06720: ABC transporter permease [K01997]
A4W93_07675: ABC transporter permease [K01997]
A4W93_10885: ABC transporter permease [K01997]
A4W93_11775: ABC transporter permease [K01997]
A4W93_13640: ABC transporter permease [K01997]
A4W93_14425: ABC transporter permease [K01997]
A4W93_14650: ABC transporter permease [K01997]
A4W93_21185: branched-chain amino acid ABC transporter permease [K01997]
A4W93_22395: ABC transporter permease [K01997]
A4W93_01965: branched-chain amino acid ABC transporter permease [K01998]
A4W93_04145: ABC transporter permease [K01998]
A4W93_04555: ABC transporter permease [K01998]
A4W93_06725: hypothetical protein [K01995, K01998]
A4W93_07680: ABC transporter permease [K01998]
A4W93_10880: ABC transporter [K01995, K01996, K01998]
A4W93_11770: ABC transporter permease [K01998]
A4W93_13645: ABC transporter permease [K01998]
A4W93_14430: hypothetical protein [K01995, K01998]
A4W93_14645: ABC transporter permease [K01998]
A4W93_21180: ABC transporter ATP-binding protein [K01998]
A4W93_22390: ABC transporter ATP-binding protein [K01998]
A4W93_01970: ABC transporter ATP-binding protein [K01995]
A4W93_04165: ABC transporter ATP-binding protein [K01995]
livG (A4W93_04550): high-affinity branched-chain amino acid ABC transporter ATP-binding protein LivG [K01995]
A4W93_07685: ABC transporter ATP-binding protein [K01995]
A4W93_11765: ABC transporter ATP-binding protein [K01995]
A4W93_13650: ABC transporter ATP-binding protein [K01995]
A4W93_14655: ABC transporter ATP-binding protein [K01995]
A4W93_21175: ABC transporter ATP-binding protein [K01995]
A4W93_22385: ABC transporter ATP-binding protein [K01995]
A4W93_01975: ABC transporter ATP-binding protein [K01996]
A4W93_04160: ABC transporter ATP-binding protein [K01996]
livF (A4W93_04545): ABC transporter ATP-binding protein [K01996]
A4W93_06730: ABC transporter ATP-binding protein [K01996]
A4W93_07690: ABC transporter ATP-binding protein [K01996]
A4W93_11760: ABC transporter ATP-binding protein [K01996]
A4W93_13655: ABC transporter ATP-binding protein [K01996]
A4W93_14435: ABC transporter ATP-binding protein [K01996]
A4W93_14635: ABC transporter ATP-binding protein [K01996]
A4W93_21170: ABC transporter ATP-binding protein [K01996]
A4W93_22380: ABC transporter ATP-binding protein [K01996]
A4W93_06000: MBL fold metallo-hydrolase [K13075; EC 3.1.1.81]
A4W93_15815: hypothetical protein [K01728; EC 4.2.2.2]
A4W93_02100: long-chain fatty acid--CoA ligase [K01897; EC 6.2.1.3]
A4W93_06455: long-chain fatty acid--CoA ligase [K01897; EC 6.2.1.3]
A4W93_06910: long-chain-fatty-acid--CoA ligase [K01897; EC 6.2.1.3]
A4W93_14660: long-chain fatty acid--CoA ligase [K01897; EC 6.2.1.3]
A4W93_17050: hypothetical protein [K01897; EC 6.2.1.3]
A4W93_25930: long-chain fatty acid--CoA ligase [K01897; EC 6.2.1.3]
A4W93_00980: Crp/Fnr family transcriptional regulator [K10914]
A4W93_03000: hypothetical protein [K10914]
A4W93_05365: hypothetical protein [K10914]
A4W93_06400: hypothetical protein [K10914]
A4W93_06425: hypothetical protein [K10914]
A4W93_13490: Crp/Fnr family transcriptional regulator [K10914]
A4W93_14665: Crp/Fnr family transcriptional regulator [K10914]
A4W93_14725: cyclic nucleotide-binding protein [K10914]
A4W93_22445: hypothetical protein [K10914]
A4W93_24295: hypothetical protein [K10914]
A4W93_27590: hypothetical protein [K10914]
A4W93_28095: Crp/Fnr family transcriptional regulator [K10914]
A4W93_12370: GTP cyclohydrolase II [K01497; EC 3.5.4.25]
A4W93_19805: riboflavin biosynthesis protein RibD [K11752; EC 3.5.4.26, 1.1.1.193]
A4W93_00680: multidrug transporter [K18139]
A4W93_01315: hypothetical protein [K18139]
A4W93_08360: RND transporter [K18139]
A4W93_10170: hypothetical protein [K18139]
A4W93_22630: hypothetical protein [K18139]
A4W93_22695: transporter [K18139]
A4W93_24860: RND transporter [K18139]
A4W93_00525: ABC transporter substrate-binding protein [K02035]
A4W93_00850: bicyclomycin resistance protein [K02035]
A4W93_04480: peptide ABC transporter substrate-binding protein [K02035]
A4W93_07665: ABC transporter substrate-binding protein [K02035]
A4W93_17080: ABC transporter substrate-binding protein [K02035]
A4W93_00530: ABC transporter permease [K02033]
A4W93_00845: peptide ABC transporter permease [K02033]
A4W93_04490: glutathione ABC transporter permease GsiC [K02033]
A4W93_05685: ABC transporter permease [K02033]
A4W93_14070: peptide ABC transporter permease [K02033]
A4W93_17085: ABC transporter permease [K02033]
A4W93_00535: ABC transporter permease [K02034]
A4W93_00840: peptide ABC transporter permease [K02034]
A4W93_04485: ABC transporter permease [K02034]
A4W93_05690: ABC transporter permease [K02034]
A4W93_14075: peptide ABC transporter permease [K02034]
A4W93_17090: D-ala-D-ala transporter subunit [K02034]
dppD (A4W93_00545): peptide ABC transporter ATP-binding protein [K02031]
A4W93_00835: ABC transporter ATP-binding protein [K02031, K02032]
A4W93_04475: peptide ABC transporter ATP-binding protein [K02031]
A4W93_05695: methionine ABC transporter ATP-binding protein [K02031]
A4W93_14080: ABC transporter ATP-binding protein [K02031, K02032]
A4W93_17095: peptide ABC transporter ATP-binding protein [K02031]
A4W93_17100: peptide ABC transporter ATP-binding protein [K02032]
A4W93_29215: membrane protein insertase YidC [K03217]
A4W93_09600: hypothetical protein [K14645; EC 3.4.21.-]
A4W93_26075: hypothetical protein [K14645; EC 3.4.21.-]
A4W93_27910: peptidase S8 [K14645; EC 3.4.21.-]
A4W93_02525: preprotein translocase subunit SecE [K03073]
A4W93_09440: preprotein translocase subunit SecG [K03075]
secY (A4W93_02700): preprotein translocase subunit SecY [K03076]
A4W93_02765: preprotein translocase subunit YajC [K03210]
secA (A4W93_21790): preprotein translocase subunit SecA [K03070; EC 7.4.2.8]
A4W93_24145: signal recognition particle-docking protein FtsY [K03110]
A4W93_23800: protein-export chaperone SecB [K03071]
A4W93_24135: signal recognition particle protein [K03106; EC 3.6.5.4]
A4W93_24810: phospholipase C, phosphocholine-specific [K01114; EC 3.1.4.3]

Compounds on the reference map, across all species:
Oxygen; Orthophosphate; Sulfate; Succinate semialdehyde; 4-Aminobutanoate; L-Noradrenaline; L-Adrenaline; L-Fucose; N-Butyryl-L-homoserine lactone; N-(3-Oxooctanoyl)homoserine lactone; N-Heptanoylhomoserine lactone; N-(3-Hydroxy-7-cis-tetradecenoyl)homoserine lactone; 2-Heptyl-3-hydroxy-quinolone; AI-2; 3',5'-Cyclic diGMP; CAI-1; N-Acyl-L-homoserine lactone; cis-11-Methyl-2-dodecenoic acid; 2-Heptyl-4(1H)-quinolone; N-(4-Coumaroyl)-L-homoserine lactone; (4S)-4-Hydroxy-5-phosphooxypentane-2,3-dione; N-(3-Hydroxybutanoyl)-L-homoserine lactone; N-Hexanoyl-L-homoserine lactone; N-(3-Oxohexanoyl)-L-homoserine lactone; N-Octanoyl-L-homoserine lactone; N-3-Hydroxyoctanoyl-L-homoserine lactone; N-3-Oxo-dodecanoyl-L-homoserine lactone; cis-2-Dodecenoic acid; AIP-1; CSP; CSP; Blp; SHP2; SHP3; cCF10; iCF10; cAD1; iAD1; ComX pheromone; PhrA pentapeptide; PhrC pentapeptide; PhrE pentapeptide; PhrF pentapeptide; PhrG pentapeptide; PhrH pentapeptide; PhrK pentapeptide; NprX peptide; PapR peptide; AIP-2; AIP-3; AIP-4; AgrD peptide; AgrD1 peptide; GBAP; R-THMF

Name of this pathway: Quorum sensing - Piscinibacter gummiphilus
KEGG pathway rgu02024
Class: Cellular Processes > Cellular community - prokaryotes

Quorum sensing (QS) is a regulatory system that allows bacteria to share information about cell density and adjust gene expression accordingly. All QS bacteria produce and release chemical signal molecules called autoinducers (AIs) that increase in concentration as a function of cell density. The most commonly studied AIs belong to one of the following three categories: acylated homoserine lactones, also referred to as AI-1, used by Gram-negative bacteria; peptide signals, used by Gram-positive bacteria; and AI-2, used by both Gram-negative and Gram-positive bacteria. QS can be divided into at least 4 steps: production of AIs by the bacterial cell; release of AIs, either actively or passively, into the surrounding environment; recognition of AIs by specific receptors; and leading to changes in gene regulation once they exceed a threshold concentration. The processes controlled by QS include virulence, competence, conjugation, antibiotic production, motility, sporulation, and biofilm formation.

Related pathways:
Phenazine biosynthesis; Flagellar assembly
